# Solute transport > carrier-mediated transport > PLGG1 glycerate:glycolate transporter

Organism: Cyanidioschyzon merolae
Source: MapMan bin assignment (Mercator4 X4, Ensembl Plants 39)

Genes assigned to this bin (2):
- CYME_CMM067C (hypothetical protein)
- CYME_CMR246C (hypothetical protein)

Identifier: 24.2.19
Parent bin: Solute transport > carrier-mediated transport
